MapMan bin: Phytohormone action > gibberellin > biosynthesis > ent-kaurenoic acid oxidase
Species: Physcomitrium patens
Database: MapMan bin assignment (MapMan store resource 542)
Identifier: 11.6.1.4
Parent bin: Phytohormone action > gibberellin > biosynthesis

Genes assigned to this bin (2):
- pp3c20_800v3.1
- pp3c20_830v3.1
